A KEGG organism pathway
Organism: Rhizobiales bacterium NRL2 (Prokaryotes > Bacteria > Alphaproteobacteria > unclassified Rhizobiales)
The steps and any description are KEGG's general ones. This genome's genes are matched to them by orthology.

[Reactions]
Methylphosphonate => alpha-D-Ribose 1-methylphosphonate 5-triphosphate. ATP + Methylphosphonate <=> alpha-D-Ribose 1-methylphosphonate 5-triphosphate + Adenine (R10185, EC 2.7.8.37). Catalysed by alpha-D-ribose 1-methylphosphonate 5-triphosphate synthase subunit PhnL: TEF_15250; alpha-D-ribose 1-methylphosphonate 5-triphosphate synthase subunit PhnI: TEF_15235; alpha-D-ribose 1-methylphosphonate 5-triphosphate synthase subunit PhnH: TEF_15230; alpha-D-ribose 1-methylphosphonate 5-triphosphate synthase subunit PhnG: TEF_15225.
alpha-D-Ribose 1-methylphosphonate 5-triphosphate => alpha-D-Ribose 1-methylphosphonate 5-phosphate. alpha-D-Ribose 1-methylphosphonate 5-triphosphate + H2O <=> alpha-D-Ribose 1-methylphosphonate 5-phosphate + Diphosphate (R10186, EC 3.6.1.63). Catalysed by alpha-D-ribose 1-methylphosphonate 5-triphosphate diphosphatase: TEF_08985.
alpha-D-Ribose 1-methylphosphonate 5-phosphate => Methane + alpha-D-Ribose 1,2-cyclic phosphate 5-phosphate. alpha-D-Ribose 1-methylphosphonate 5-phosphate + S-Adenosyl-L-methionine + Reduced acceptor <=> alpha-D-Ribose 1,2-cyclic phosphate 5-phosphate + Methane + L-Methionine + 5'-Deoxyadenosine + Acceptor (R10204, EC 4.7.1.1). Catalysed by alpha-D-ribose 1-methylphosphonate 5-phosphate C-P lyase: TEF_15240.
alpha-D-Ribose 1,2-cyclic phosphate 5-phosphate => D-Ribose 1,5-bisphosphate. alpha-D-Ribose 1,2-cyclic phosphate 5-phosphate + H2O <=> D-Ribose 1,5-bisphosphate (R10205, EC 3.1.4.55). Catalysed by phosphoribosyl 1,2-cyclic phosphate phosphodiesterase: TEF_12210.

Name of this pathway: Phosphonate and phosphinate metabolism - Rhizobiales bacterium NRL2
KEGG pathway rbm00440
Class: Metabolism > Metabolism of other amino acids
